Gut microbiome atlas model msp_0850: One carbon pool by folate
Organism: unclassified Clostridiales 5 (metagenomic species pangenome msp_0850)
9 reactions.
The model file names no subsystems; reactions are grouped by the subsystem or pathway that their identifiers have in BiGG, VMH, KEGG or MetaCyc, so a group may be only a fragment of its pathway.

1. 5,10-methylenetetrahydrofolate:NADP+ oxidoreductase, EC 1.5.1.5
   NADP + 5-10-Methylenetetrahydrofolate <-> NADPH + 5-10-Methenyltetrahydrofolate  (cytosol)

2. 5,10-Methenyltetrahydrofolate 5-hydrolase(decyclizing), EC 3.5.4.9, 6.3.4.3
   H2O + 5-10-Methenyltetrahydrofolate <-> H+ + 10-Formyltetrahydrofolate  (cytosol)

3. 10-Formyltetrahydrofolate:L-methionyl-tRNA N-formyltransferase, EC 2.1.2.9
   10-Formyltetrahydrofolate + L-Methionyl-tRNA -> H+ + Tetrahydrofolate + N-Formylmethionyl-tRNA  (cytosol)

4. Formate:tetrahydrofolate ligase (ADP-forming), EC 3.5.4.9, 6.3.4.3
   ATP + Formate + Tetrahydrofolate -> ADP + Phosphate + 10-Formyltetrahydrofolate  (cytosol)

5. 5,6,7,8-Tetrahydrofolate:NAD+ oxidoreductase, EC 1.5.1.3
   2 NAD + Tetrahydrofolate <-> 2 NADH + 2 H+ + Folate  (cytosol)

6. rxn03005, EC 2.1.2.2
   H2O + 5-10-Methenyltetrahydrofolate + GAR -> 2 H+ + Tetrahydrofolate + N-Formyl-GAR  (cytosol)

7. 5-methyltetrahydrofolate:NADP+ oxidoreductase, EC 1.5.1.20, 1.7.99.5
   NADPH + H+ + 5-10-Methylenetetrahydrofolate -> NADP + 5-Methyltetrahydrofolate  (cytosol)

8. 5-Formyltetrahydrofolate cyclo-ligase (ADP-forming), EC 6.3.3.2
   ATP + 5-Formyltetrahydrofolate -> ADP + Phosphate + 5-10-Methenyltetrahydrofolate  (cytosol)

9. 5-methyltetrahydrofolate:NAD+ oxidoreductase, EC 1.5.1.20
   NADH + H+ + 5-10-Methylenetetrahydrofolate -> NAD + 5-Methyltetrahydrofolate  (cytosol)